Pathway: Glycolysis / Gluconeogenesis - Aneurinibacillus thermoaerophilus
KEGG pathway athe00010
Organism: Aneurinibacillus thermoaerophilus (Prokaryotes > Bacteria > Bacilli > Aneurinibacillus)
Genes are placed on KEGG's reference pathway by orthology. The organism may not use every step.
Class: Metabolism > Carbohydrate metabolism

Gluconeogenesis, oxaloacetate => fructose-6P (module M00003, complete in this genome):
1. Oxaloacetate => Phosphoenolpyruvate. ATP + Oxaloacetate <=> ADP + Phosphoenolpyruvate + CO2 (R00341, EC 4.1.1.49). Catalysed by phosphoenolpyruvate carboxykinase (ATP): pckA (K3F53_04540).
2. Phosphoenolpyruvate <=> 2-Phospho-D-glycerate. 2-Phospho-D-glycerate <=> Phosphoenolpyruvate + H2O (R00658, EC 4.2.1.11). Catalysed by enolase 1/2/3: eno (K3F53_16560).
3. 2-Phospho-D-glycerate <=> 3-Phospho-D-glycerate (R01518, EC 5.4.2.11, 5.4.2.12). Catalysed by 2,3-bisphosphoglycerate-independent phosphoglycerate mutase: gpmI (K3F53_16565); 2,3-bisphosphoglycerate-dependent phosphoglycerate mutase: K3F53_05135.
4. 3-Phospho-D-glycerate <=> 3-Phospho-D-glyceroyl phosphate. ATP + 3-Phospho-D-glycerate <=> ADP + 3-Phospho-D-glyceroyl phosphate (R01512, EC 2.7.2.3). Catalysed by phosphoglycerate kinase: K3F53_16575.
5. 3-Phospho-D-glyceroyl phosphate <=> D-Glyceraldehyde 3-phosphate. D-Glyceraldehyde 3-phosphate + Orthophosphate + NAD+ <=> 3-Phospho-D-glyceroyl phosphate + NADH + H+ (R01061, EC 1.2.1.12, 1.2.1.59). Catalysed by glyceraldehyde 3-phosphate dehydrogenase (phosphorylating): K3F53_16580; glyceraldehyde-3-phosphate dehydrogenase (NAD(P)+) (phosphorylating): K3F53_04225. Alternatively: D-Glyceraldehyde 3-phosphate + Orthophosphate + NADP+ <=> 3-Phospho-D-glyceroyl phosphate + NADPH + H+ (R01063, EC 1.2.1.59). Catalysed by glyceraldehyde-3-phosphate dehydrogenase (NAD(P)+) (phosphorylating): K3F53_04225.
6. D-Glyceraldehyde 3-phosphate <=> Glycerone phosphate (R01015, EC 5.3.1.1). Catalysed by triosephosphate isomerase (TIM): tpiA (K3F53_16570).
7. Glycerone phosphate + D-Glyceraldehyde 3-phosphate <=> D-Fructose 1,6-bisphosphate. D-Fructose 1,6-bisphosphate <=> Glycerone phosphate + D-Glyceraldehyde 3-phosphate (R01068, EC 4.1.2.13). Catalysed by fructose-bisphosphate aldolase, class II: fba (K3F53_17680).
8. D-Fructose 1,6-bisphosphate => D-Fructose 6-phosphate. D-Fructose 1,6-bisphosphate + H2O <=> D-Fructose 6-phosphate + Orthophosphate (R00762, EC 3.1.3.11). Catalysed by fructose-1,6-bisphosphatase II: glpX (K3F53_17665).

Pyruvate oxidation, pyruvate => acetyl-CoA (module M00307, complete in this genome):
1. Pyruvate + Thiamin diphosphate => 2-(alpha-Hydroxyethyl)thiamine diphosphate. Pyruvate + Thiamin diphosphate <=> 2-(alpha-Hydroxyethyl)thiamine diphosphate + CO2 (R00014, EC 1.2.4.1). Catalysed by pyruvate dehydrogenase E1 component subunit alpha: pdhA (K3F53_13815); pyruvate dehydrogenase E1 component subunit beta: K3F53_13810.
2. 2-(alpha-Hydroxyethyl)thiamine diphosphate + Enzyme N6-(lipoyl)lysine <=> [Dihydrolipoyllysine-residue acetyltransferase] S-acetyldihydrolipoyllysine + Thiamin diphosphate (R03270, EC 1.2.4.1). Catalysed by pyruvate dehydrogenase E1 component subunit alpha: pdhA; pyruvate dehydrogenase E1 component subunit beta: K3F53_13810.
3. [Dihydrolipoyllysine-residue acetyltransferase] S-acetyldihydrolipoyllysine <=> Acetyl-CoA + Enzyme N6-(dihydrolipoyl)lysine. Acetyl-CoA + Enzyme N6-(dihydrolipoyl)lysine <=> CoA + [Dihydrolipoyllysine-residue acetyltransferase] S-acetyldihydrolipoyllysine (R02569, EC 2.3.1.12). Catalysed by pyruvate dehydrogenase E2 component (dihydrolipoyllysine-residue acetyltransferase): K3F53_13805, K3F53_15030.
- Alternative to steps 1-3: Pyruvate => Acetyl-CoA. Pyruvate + CoA + NAD+ <=> Acetyl-CoA + CO2 + NADH + H+ (R00209, EC 1.2.1.104). Catalysed by pyruvate dehydrogenase E1 component subunit alpha: pdhA; pyruvate dehydrogenase E1 component subunit beta: K3F53_13810; dihydrolipoyl dehydrogenase: lpdA (K3F53_05905), lpdA (K3F53_12615), lpdA (K3F53_13800), lpdA (K3F53_15025); pyruvate dehydrogenase E2 component (dihydrolipoyllysine-residue acetyltransferase): K3F53_13805, K3F53_15030. Alternatively: 2 Reduced ferredoxin + Acetyl-CoA + CO2 + 2 H+ <=> 2 Oxidized ferredoxin + Pyruvate + CoA (R01196, EC 1.2.7.11). Catalysed by 2-oxoglutarate/2-oxoacid ferredoxin oxidoreductase subunit alpha: K3F53_06940; 2-oxoglutarate/2-oxoacid ferredoxin oxidoreductase subunit beta: K3F53_06945.
4. Enzyme N6-(dihydrolipoyl)lysine <=> Enzyme N6-(lipoyl)lysine. Enzyme N6-(dihydrolipoyl)lysine + NAD+ <=> Enzyme N6-(lipoyl)lysine + NADH + H+ (R07618, EC 1.8.1.4). Catalysed by dihydrolipoyl dehydrogenase: lpdA.

Glycolysis (Embden-Meyerhof pathway), glucose => pyruvate (module M00001, partly present):
1. alpha-D-Glucose => alpha-D-Glucose 6-phosphate. Reaction R01786 or R02189 or R09085. No gene is listed for this step.
2. alpha-D-Glucose 6-phosphate <=> D-Fructose 6-phosphate (R13199, EC 5.3.1.9). Catalysed by glucose-6-phosphate isomerase: K3F53_05610, K3F53_06380.
3. D-Fructose 6-phosphate => D-Fructose 1,6-bisphosphate. ATP + D-Fructose 6-phosphate <=> ADP + D-Fructose 1,6-bisphosphate (R00756, EC 2.7.1.11). Catalysed by 6-phosphofructokinase 1: pfkA (K3F53_05605).
4. D-Fructose 1,6-bisphosphate <=> Glycerone phosphate + D-Glyceraldehyde 3-phosphate. Reaction R01068 (fba), as in step 7 of module M00003.
5. Glycerone phosphate <=> D-Glyceraldehyde 3-phosphate. Reaction R01015 (tpiA), as in step 6 of module M00003.
6. D-Glyceraldehyde 3-phosphate <=> 3-Phospho-D-glyceroyl phosphate. Reaction R01061 (K3F53_16580, K3F53_04225), as in step 5 of module M00003. Alternatively: Reaction R01063 (K3F53_04225), as in step 5 of module M00003.
7. 3-Phospho-D-glyceroyl phosphate <=> 3-Phospho-D-glycerate. Reaction R01512 (K3F53_16575), as in step 4 of module M00003.
8. 3-Phospho-D-glycerate <=> 2-Phospho-D-glycerate. Reaction R01518 (gpmI, K3F53_05135), as in step 3 of module M00003.
9. 2-Phospho-D-glycerate <=> Phosphoenolpyruvate. Reaction R00658 (eno), as in step 2 of module M00003.
10. Phosphoenolpyruvate => Pyruvate. ATP + Pyruvate <=> ADP + Phosphoenolpyruvate (R00200, EC 2.7.1.40). Catalysed by pyruvate kinase: pyk (K3F53_04125).

Further reactions:
- alpha-D-Glucose 6-phosphate <=> beta-D-Glucose 6-phosphate (R02739, EC 5.3.1.9). Catalysed by glucose-6-phosphate isomerase: K3F53_05610, K3F53_06380.
- alpha-D-Glucose 6-phosphate <=> beta-D-Fructose 6-phosphate (R02740, EC 5.3.1.9). Catalysed by glucose-6-phosphate isomerase: K3F53_05610, K3F53_06380.
- Pyruvate <=> Phosphoenolpyruvate. ATP + Pyruvate + Orthophosphate <=> AMP + Phosphoenolpyruvate + Diphosphate (R00206, EC 2.7.9.1). Catalysed by pyruvate, orthophosphate dikinase: ppdK (K3F53_06820).
- Acetate => Acetyl-CoA. ATP + Acetate + CoA <=> AMP + Diphosphate + Acetyl-CoA (R00235, EC 6.2.1.1). Catalysed by acetyl-CoA synthetase: acsA (K3F53_05105), K3F53_05440, acsA (K3F53_12960).
- Acetaldehyde <=> Acetate. Acetaldehyde + NAD+ + H2O <=> Acetate + NADH + H+ (R00710, EC 1.2.1.3). Catalysed by aldehyde dehydrogenase (NAD+): K3F53_05820, K3F53_09405.
- Ethanol <=> Acetaldehyde. Ethanol + NAD+ <=> Acetaldehyde + NADH + H+ (R00754, EC 1.1.1.1). Catalysed by alcohol dehydrogenase: K3F53_08260.
- D-Glucose 1-phosphate <=> alpha-D-Glucose 6-phosphate (R00959, EC 5.4.2.2). Catalysed by phosphoglucomutase: K3F53_05615; phosphomannomutase / phosphoglucomutase: K3F53_08235.
- D-Glucose => alpha-D-Glucose 6-phosphate. Protein N(pi)-phospho-L-histidine + D-Glucose <=> Protein histidine + alpha-D-Glucose 6-phosphate (R02738, EC 2.7.1.199). Catalysed by glucose PTS system EIICBA or EIICB component: ptsG (K3F53_06370).

Modules complete in this genome:
- Glycolysis, core module involving three-carbon compounds (M00002)
- Gluconeogenesis, oxaloacetate => fructose-6P (M00003)
- Pyruvate oxidation, pyruvate => acetyl-CoA (M00307)
